Organism: Brachybacterium phenoliresistens. Proteins placed by automatic annotation (unreviewed entries).

Other members. Genes: BF93_02355 (Z9JRQ4), BF93_18815 (Z9JTU9)

Pathway: phospholipid metabolism (lipid metabolism) in Brachybacterium phenoliresistens.
